# Mismatch repair - Gimesia benthica
KEGG pathway gim03430
Organism: Gimesia benthica (Prokaryotes > Bacteria > Planctomycetota > Gimesia)
The steps and any description are KEGG's general ones. This genome's genes are matched to them by orthology.
Class: Genetic Information Processing > Replication and repair

[Genes]
- mutS (F1728_28800): DNA mismatch repair protein MutS [K03555]
- mutL (F1728_09490): DNA mismatch repair endonuclease MutL [K03572]
- F1728_13560: AAA family ATPase [K03657; EC 5.6.2.4]
- F1728_14545: ATP-dependent helicase [K03657; EC 5.6.2.4]
- F1728_01910: AAA family ATPase [K03657; EC 5.6.2.4]
- xseA (F1728_11985): exodeoxyribonuclease VII large subunit [K03601; EC 3.1.11.6]
- F1728_11990: exodeoxyribonuclease VII small subunit [K03602; EC 3.1.11.6]
- recJ (F1728_30515): single-stranded-DNA-specific exonuclease RecJ [K07462; EC 3.1.-.-]
- ssb (F1728_08155): single-stranded DNA-binding protein [K03111]
- dnaN (F1728_13935): DNA polymerase III subunit beta [K02338; EC 2.7.7.7]
- dnaX (F1728_01250): DNA polymerase III subunit gamma/tau [K02343; EC 2.7.7.7]
- holA (F1728_22735): DNA polymerase III subunit delta [K02340; EC 2.7.7.7]
- holB (F1728_23385): DNA polymerase III subunit delta' [K02341; EC 2.7.7.7]
- ligA (F1728_30200): NAD-dependent DNA ligase LigA [K01972; EC 6.5.1.2]
